A KEGG organism pathway
Organism: Morococcus cerebrosus (Prokaryotes > Bacteria > Betaproteobacteria > Morococcus)
Derived from the reference map by orthology, which does not show that the pathway is active here.

## Reactions
* Succinate semialdehyde => Succinate. Succinate semialdehyde + NAD+ + H2O <=> Succinate + NADH + H+ (R00713, EC 1.2.1.16, 1.2.1.24). Catalysed by succinate-semialdehyde dehydrogenase / glutarate-semialdehyde dehydrogenase: MON37_02560; succinate-semialdehyde dehydrogenase: MON37_04490.
* Succinate semialdehyde => Succinate. Succinate semialdehyde + NADP+ + H2O <=> Succinate + NADPH + H+ (R00714, EC 1.2.1.16, 1.2.1.79). Catalysed by succinate-semialdehyde dehydrogenase / glutarate-semialdehyde dehydrogenase: MON37_02560; succinate-semialdehyde dehydrogenase: MON37_04490.
* Propan-2-ol <=> Acetone. Propan-2-ol + NAD+ <=> Acetone + NADH + H+ (R10703, EC 1.1.1.-). Catalysed by alcohol dehydrogenase: MON37_08260.
* Succinate <=> Fumarate. Quinone + Succinate <=> Hydroquinone + Fumarate (R02164, EC 1.3.5.1). Catalysed by succinate dehydrogenase flavoprotein subunit: sdhA (MON37_07195); succinate dehydrogenase iron-sulfur subunit: MON37_07190; succinate dehydrogenase cytochrome b subunit: sdhC (MON37_07205); succinate dehydrogenase membrane anchor subunit: sdhD (MON37_07200).
* Pyruvate => Acetyl-CoA. Acetyl-CoA + Formate <=> CoA + Pyruvate (R00212, EC 2.3.1.54). Catalysed by formate C-acetyltransferase: pflB (MON37_06170).
* Pyruvate => (S)-2-Acetolactate. (S)-2-Acetolactate + CO2 <=> 2 Pyruvate (R00226, EC 2.2.1.6). Catalysed by acetolactate synthase I/II/III large subunit: ilvB (MON37_09560); acetolactate synthase I/III small subunit: ilvN (MON37_09565).
* (R)-Acetoin <=> (R,R)-Butane-2,3-diol. (R,R)-Butane-2,3-diol + NAD+ <=> (R)-Acetoin + NADH + H+ (R02946, EC 1.1.1.4). Catalysed by (R,R)-butanediol dehydrogenase / meso-butanediol dehydrogenase / diacetyl reductase: MON37_02335.
* Diacetyl => (R)-Acetoin. (R)-Acetoin + NAD+ <=> Diacetyl + NADH + H+ (R02855, EC 1.1.1.303). Catalysed by (R,R)-butanediol dehydrogenase / meso-butanediol dehydrogenase / diacetyl reductase: MON37_02335.
* Butanal => Butanoyl-CoA. Butanal + CoA + NAD+ <=> Butanoyl-CoA + NADH + H+ (R01172, EC 1.2.1.10). Catalysed by acetaldehyde dehydrogenase / alcohol dehydrogenase: adhE (MON37_00630).
* meso-2,3-Butanediol <=> (S)-Acetoin. meso-2,3-Butanediol + NAD+ <=> (S)-Acetoin + NADH + H+ (R10504, EC 1.1.1.-). Catalysed by (R,R)-butanediol dehydrogenase / meso-butanediol dehydrogenase / diacetyl reductase: MON37_02335.

This pathway is Butanoate metabolism - Morococcus cerebrosus.
KEGG pathway mcer00650
Class: Metabolism > Carbohydrate metabolism
